Organism: Cenchrus purpureus
Source: MapMan bin assignment (PLAZA 5.0)

Genes assigned to this bin (1):
- GWHGAORA053682

MapMan bin: Protein biosynthesis > organelle machinery > mitochondrial ribosome > mitochondrial ribosome-associated proteins > ribosome biogenesis GTPase (SIN2)
Identifier: 17.7.1.3.3
Parent bin: Protein biosynthesis > organelle machinery > mitochondrial ribosome > mitochondrial ribosome-associated proteins
